Organism: Caloramator E03, genome GCF_006016075.1 (Clostridia); 11 of 15 orthologous groups of one pathway present.

- AccA, Acetyl-CoA carboxylase alpha subunit (COG0825; EC 6.4.1.2): FDN13_RS08885 (WP_138979866.1, 313 aa)
- AccB, Biotin carboxyl carrier protein (COG0511): FDN13_RS08870 (WP_138979863.1, 147 aa)
- AccD, Acetyl-CoA carboxylase beta subunit (COG0777; EC 6.4.1.2): FDN13_RS08880 (WP_138979865.1, 292 aa)
- FabH, 3-oxoacyl-[acyl-carrier-protein] synthase III (COG0332; EC 2.3.1.41;EC 2.3.1.180): FDN13_RS00190 (WP_138978323.1, 328 aa), FDN13_RS13575 (WP_138980888.1, 509 aa)
- FabG, 3-oxoacyl-[acyl-carrier-protein] reductase (COG1028; EC 1.1.1.100): FDN13_RS00205 (WP_138978325.1, 247 aa), FDN13_RS06080 (WP_138979384.1, 262 aa), FDN13_RS08160 (WP_138981056.1, 285 aa), FDN13_RS09275 (WP_138979934.1, 253 aa)
- FabA, 3-hydroxymyristoyl/3-hydroxydecanoyl-[acyl carrier protein] dehydratase (COG0764; EC 4.2.1.59): FDN13_RS06425 (WP_138979449.1, 141 aa)
- FabB, 3-oxoacyl-[acyl-carrier-protein] synthase (COG0304; EC 2.3.1.41): FDN13_RS00215 (WP_138978327.1, 412 aa)
- PaaJ, Acetyl-CoA acetyltransferase (COG0183; EC 2.3.1.9): FDN13_RS06070 (WP_138979382.1, 393 aa), FDN13_RS09335 (WP_138979946.1, 384 aa), FDN13_RS09370 (WP_138979952.1, 402 aa)
- FadB, 3-hydroxyacyl-CoA dehydrogenase (COG1250; EC 1.1.1.35): FDN13_RS06035 (WP_138979375.1, 309 aa)
- CaiD, Enoyl-CoA hydratase/carnithine racemase (COG1024; EC 4.2.1.17;EC 4.2.1.149): FDN13_RS09310 (WP_138979941.1, 296 aa), FDN13_RS10400 (WP_168190141.1, 296 aa)
- AcpP, Acyl carrier protein (COG0236): FDN13_RS00210 (WP_138978326.1, 77 aa)
Not found in this genome: AccC (COG0439), FabD (COG0331), FabI (COG0623), CaiA (COG1960)

Pathway or system: Fatty acids biosynthesis.
